Organism: Ochrobactrum soli. Proteins placed by automatic annotation (unreviewed entries).

Member: L-erythrulose-1-phosphate isomerase (EC 5.3.1.33). Genes: HKX02_12930 (A0A849KHH6), tpiA (HKX02_14870, A0A849KP93)
  L-erythrulose 1-phosphate = D-erythrulose 4-phosphate [RHEA:49588]

Pathway: erythritol degradation (carbohydrate metabolism) in Ochrobactrum soli.
